Organism: Brachypodium distachyon
Source: MapMan bin assignment (PLAZA 5.0)

Deoxyhypusine synthase (1):
LOC100823824

Deoxyhypusine hydroxylase (1):
LOC100823998

MapMan bin: Protein biosynthesis > translation elongation > eEF5 poly-P/G elongation factor activity > regulatory eEF5 hypusination
Identifier: 17.5.3.2
Parent bin: Protein biosynthesis > translation elongation > eEF5 poly-P/G elongation factor activity
Child terms with annotated genes: Protein biosynthesis > translation elongation > eEF5 poly-P/G elongation factor activity > regulatory eEF5 hypusination > deoxyhypusine synthase (1); Protein biosynthesis > translation elongation > eEF5 poly-P/G elongation factor activity > regulatory eEF5 hypusination > deoxyhypusine hydroxylase (1)
